Carbohydrate-active enzymes of one genome, by CAZy family (locus or protein name [GenBank protein]).
Glycoside Hydrolases (GH) in 46 proteins; GlycosylTransferases (GT) in 41 proteins; Carbohydrate Esterases (CE) in 6 proteins; Carbohydrate-Binding Modules (CBM) in 8 proteins

GH1 (4): DL559_14305 [AXL04449.1]; DL559_20630 (fragment) [AXL03722.1]; DL559_13250 [AXL02429.1]; DL559_08540 [AXL01582.1]
GH2 (3): DL559_20165 [AXL03641.1]; DL559_02860 (LacZ) [AXL00605.1]; DL559_12225 [AXL02248.1]
GH3 (2): DL559_22770 [AXL04088.1]; DL559_17335 [AXL03152.1]
GH4 (3): DL559_19535 [AXL03527.1]; DL559_08745 (fragment) [AXL01617.1]; DL559_06285 [AXL01195.1]
GH8 (1): DL559_09640 [AXL01781.1]
GH13 (4): DL559_21650 [AXL03900.1]; DL559_09395 [AXL01736.1]; DL559_05615 (TreC) [AXL01072.1]; DL559_18480 [AXL03336.1]
GH23 (4): DL559_22320 [AXL04012.1]; DL559_04585 [AXL00902.1]; DL559_15035 [AXL02740.1]; DL559_12880 [AXL02364.1]
GH23+CBM50+CBM50 (1): DL559_03400 [AXL00695.1]
GH24 (1): DL559_00545 [AXL00191.1]
GH31 (2): DL559_08920 [AXL01648.1]; DL559_07715 [AXL01444.1]
GH32 (1): DL559_16025 [AXL02917.1]
GH37 (2): DL559_22300 (TreA) [AXL04008.1]; DL559_09710 (TreF) [AXL01794.1]
GH38 (1): DL559_00965 [AXL00265.1]
GH63 (1): DL559_12205 [AXL02244.1]
GH73 (1): DL559_22900 (FlgJ) [AXL04114.1]
GH77 (1): DL559_10415 [AXL01924.1]
GH102 (1): DL559_13805 [AXL02523.1]
GH103 (1): DL559_14380 [AXL02632.1]
GH104 (1): DL559_16085 [AXL02927.1]
GH186 (2): DL559_23065 (MdoG) [AXL04523.1]; DL559_21245 (MdoD) [AXL03824.1]
GHnc (4): DL559_24310 [AXL04768.1]; DL559_09400 [AXL01737.1]; DL559_13580 [AXL02485.1]; DL559_22820 [AXL04098.1]
GT2 (10): DL559_23205 (PgaC) [AXL04168.1]; DL559_23060 [AXL04145.1]; DL559_17710 [AXL03220.1]; DL559_02775 [AXL00590.1]; DL559_17730 [AXL03224.1]; DL559_09630 (BcsA) [AXL01779.1]; DL559_09130 [AXL01688.1]; DL559_09095 [AXL01681.1]; DL559_16645 [AXL03027.1]; DL559_17835 [AXL03245.1]
GT4 (4): DL559_17755 (WcaI) [AXL03229.1]; DL559_09065 [AXL01675.1]; DL559_17840 [AXL03246.1]; DL559_17785 (WcaL) [AXL03235.1]
GT5 (1): DL559_10335 [AXL01909.1]
GT8 (3): DL559_09080 [AXL01678.1]; DL559_09075 [AXL01677.1]; DL559_09090 [AXL01680.1]
GT9 (3): DL559_09105 [AXL01683.1]; DL559_09060 [AXL01674.1]; DL559_09110 [AXL01684.1]
GT19 (1): DL559_03555 [AXL00717.1]
GT20 (1): DL559_18645 [AXL03364.1]
GT26 (1): DL559_08140 [AXL01515.1]
GT28 (1): DL559_04065 (MurG) [AXL00811.1]
GT30 (1): DL559_09055 [AXL01673.1]
GT35 (2): DL559_10340 [AXL01910.1]; DL559_10410 [AXL01923.1]
GT51 (4): DL559_15235 [AXL02776.1]; DL559_03725 (MrcB) [AXL00750.1]; DL559_10535 [AXL01945.1]; DL559_11515 [AXL02123.1]
GT56 (1): DL559_08150 [AXL01517.1]
GT83 (1): DL559_16630 [AXL03024.1]
GT119 (2): DL559_01455 [AXL00350.1]; DL559_04070 [AXL00812.1]
GT120 (1): DL559_08145 [AXL01516.1]
GT121 (1): DL559_09100 [AXL01682.1]
GT129 (1): DL559_17850 (WzY) [AXL03248.1]
GTnc (2): DL559_17720 (WcaC) [AXL03222.1]; DL559_17855 [AXL03249.1]
CE4+GH153 (1): DL559_23200 [AXL04167.1]
CE8 (1): DL559_00740 [AXL00229.1]
CE9 (2): DL559_01250 [AXL00317.1]; DL559_11895 (NagA) [AXL02191.1]
CE11 (1): DL559_04035 (LpxC) [AXL00805.1]
CEnc (1): DL559_05250 [AXL04382.1]
CBM5+CBM5+CBM5+CBM5+CBM5+GH18 (1): DL559_10850 [AXL02005.1]
CBM34+GH13 (1): DL559_02555 [AXL00551.1]
CBM48+GH13 (2): DL559_10320 [AXL01906.1]; DL559_10325 [AXL01907.1]
CBM50 (3): DL559_18910 [AXL03414.1]; DL559_14560 [AXL02663.1]; DL559_14160 [AXL02591.1]

Together, these records describe Escherichia coli ST410.